L-lysine biosynthesis via AAA pathway in Aliishimia ponticola

Class: Amino-acid biosynthesis. Proteins placed by automatic annotation (unreviewed entries).

Sub-pathway: L-lysine from L-alpha-aminoadipate (fungal route)
Step 3 of 3: saccharopine dehydrogenase (NAD(+), L-lysine-forming) (EC 1.5.1.7). Genes: E4Z66_07455 (A0A4S4NDF6)
  L-saccharopine + NAD(+) + H2O = L-lysine + 2-oxoglutarate + NADH + H(+) [RHEA:12440]
